Organism: Agromyces atrinae. Proteins placed by automatic annotation (unreviewed entries).

Sub-pathway: succinyl-CoA from 2-oxoglutarate (dehydrogenase route)
Step 1 of 1: dihydrolipoyllysine-residue succinyltransferase (EC 2.3.1.61); oxoglutarate dehydrogenase (succinyl-transferring) (EC 1.2.4.2). Genes: ESP50_05055 (A0A4Q2MB21)
  N(6)-[(R)-dihydrolipoyl]-L-lysyl-[protein] + succinyl-CoA = N(6)-[(R)-S(8)-succinyldihydrolipoyl]-L-lysyl-[protein] + CoA [RHEA:15213]
  N(6)-[(R)-lipoyl]-L-lysyl-[protein] + 2-oxoglutarate + H(+) = N(6)-[(R)-S(8)-succinyldihydrolipoyl]-L-lysyl-[protein] + CO2 [RHEA:12188]

Sub-pathway: succinate from succinyl-CoA (ligase route)
Step 1 of 1: succinate--CoA ligase (ADP-forming) (EC 6.2.1.5); succinate--CoA ligase (GDP-forming) (EC 6.2.1.4). Genes: sucC (ESP50_05970, A0A4Q2M6K2), sucD (ESP50_05965, A0A4Q2MEE3)
  succinate + ATP + CoA = succinyl-CoA + ADP + phosphate [RHEA:17661]
  GTP + succinate + CoA = succinyl-CoA + GDP + phosphate [RHEA:22120]

Sub-pathway: fumarate from succinate (eukaryal route)
Step 1 of 1: succinate dehydrogenase (EC 1.3.5.1). Genes: ESP50_12215 (A0A4Q2M2I0)
  a quinone + succinate = fumarate + a quinol [RHEA:40523]

Sub-pathway: (S)-malate from fumarate
Step 1 of 1: fumarate hydratase (EC 4.2.1.2). Genes: fumC (ESP50_13410, A0A4Q2M9M8)
  (S)-malate = fumarate + H2O [RHEA:12460]

Sub-pathway: oxaloacetate from (S)-malate (quinone route)
Step 1 of 1: malate dehydrogenase (quinone) (EC 1.1.5.4). Genes: mqo (ESP50_06645, A0A4Q2M6N0)
  (S)-malate + a quinone = a quinol + oxaloacetate [RHEA:46012]

Sub-pathway: isocitrate from oxaloacetate
Step 1 of 2: citrate synthase (unknown stereospecificity) (EC 2.3.3.16); citrate (Si)-synthase (EC 2.3.3.1). Genes: ESP50_13110 (A0A4Q2M7C0), ESP50_02990 (A0A4Q2M7E2)
  oxaloacetate + acetyl-CoA + H2O = citrate + CoA + H(+) [RHEA:16845]
Step 2 of 2: aconitate hydratase (EC 4.2.1.3). Genes: acnA (ESP50_10530, A0A4Q2M892)
  citrate = D-threo-isocitrate [RHEA:10336]

Pathway: tricarboxylic acid cycle (carbohydrate metabolism) in Agromyces atrinae.
